S-adenosyl-L-methionine biosynthesis in Saliniradius amylolyticus

Class: Amino-acid biosynthesis. Proteins placed by automatic annotation (unreviewed entries).

Sub-pathway: S-adenosyl-L-methionine from L-methionine
Step 1 of 1: methionine adenosyltransferase (EC 2.5.1.6). Genes: metK (HMF8227_00620, A0A2S2E0G5), metK (HMF8227_02085, A0A2S2E4G0)
  L-methionine + ATP + H2O = S-adenosyl-L-methionine + phosphate + diphosphate [RHEA:21080]
